Phenylalanine metabolism in Gemmiger formicilis ERR1203953
Subsystem of AGORA2 Gemmiger formicilis ERR1203953, a genome-scale metabolic model of Gemmiger formicilis ERR1203953, version 2.01. It holds 10 reactions and 11 genes.
Reactions are grouped by the subsystem they have in other AGORA2 strains.

1. 3-deoxy-D-arabino-heptulosonate 7-phosphate synthetase (DDPA), EC 4.1.2.15
   D-Erythrose 4-phosphate + H2O + Phosphoenolpyruvate => 2-Dehydro-3-deoxy-D-arabino-heptonate 7-phosphate + phosphate  (cytoplasm)
   Genes: (ERR1203953.contigs.RAST.CDS.2790 or ERR1203953.contigs.RAST.CDS.2102) and unknown genes

2. 3-dehydroquinate synthase (DHQS), EC 4.2.3.4
   2-Dehydro-3-deoxy-D-arabino-heptonate 7-phosphate => 3-Dehydroquinate + phosphate  (cytoplasm)
   Genes: ERR1203953.contigs.RAST.CDS.2099

3. 3-dehydroquinate dehydratase, irreversible (DHQTi), EC 4.2.1.10
   3-Dehydroquinate => 3-Dehydroshikimate + H2O  (cytoplasm)
   Genes: ERR1203953.contigs.RAST.CDS.1164

4. shikimate dehydrogenase (SHK3Dr), EC 1.1.1.25
   3-Dehydroshikimate + H+ + NADPH <=> NADP+ + Shikimate  (cytoplasm)
   Genes: ERR1203953.contigs.RAST.CDS.2101

5. 4-hydroxy-2-oxopentanoate aldolase (HOPNTAL), EC 4.1.3.39
   4-Hydroxy-2-oxopentanoate => Acetaldehyde + Pyruvate  (cytoplasm)
   Genes: ERR1203953.contigs.RAST.CDS.2775

6. L-arogenate:2-oxoglutarate aminotransferase (LARGNAT), EC 2.6.1.57
   L-Arogenate + Oxaloacetate <=> L-aspartate + Prephenate  (cytoplasm)
   Genes: ERR1203953.contigs.RAST.CDS.1021

7. prephenate dehydratase (PPNDH), EC 4.2.1.51
   H+ + Prephenate => CO2 + H2O + keto-phenylpyruvate  (cytoplasm)
   Genes: ERR1203953.contigs.RAST.CDS.2098

8. Phenylalanine Transaminase (PHETA1), EC 2.6.1.1, 2.6.1.42, 2.6.1.5, 2.6.1.57, 2.6.1.58, 2.6.1.9
   2-Oxoglutarate + L-phenylalanine <=> L-glutamate + keto-phenylpyruvate  (cytoplasm)
   Genes: ERR1203953.contigs.RAST.CDS.1021 or (unknown gene and ERR1203953.contigs.RAST.CDS.714)

9. 3-phosphoshikimate 1-carboxyvinyltransferase (PSCVT), EC 2.5.1.19
   Phosphoenolpyruvate + Shikimate 5-phosphate <=> 5-O-(1-Carboxyvinyl)-3-phosphoshikimate + phosphate  (cytoplasm)
   Genes: ERR1203953.contigs.RAST.CDS.2103

10. chorismate synthase (CHORS), EC 4.2.3.5
   5-O-(1-Carboxyvinyl)-3-phosphoshikimate => chorismate + phosphate  (cytoplasm)
   Genes: ERR1203953.contigs.RAST.CDS.2100